Chromosome Deletion
Mus musculus, Rat Genome Database disease ontology annotations

Actual loss of portion of a chromosome.

Identifier: DOID:9008165
Synonyms: chromosome deletions; Partial Monosomies; Partial Monosomy
Parent terms: is a chromosomal disease; is a Monosomy
Child terms with annotated genes: chromosomal deletion syndrome (147); Chromosome 3, Monosomy 3p25 (3); Generalized Hypertrichosis Terminalis, with or without Gingival Hyperplasia (1)
Evidence codes: ISO sequence orthology

Genes annotated directly (3):
- Cdkn2a (cyclin dependent kinase inhibitor 2A): ISO from CTD PMID:21526190
- Shank3 (SH3 and multiple ankyrin repeat domains 3): ISO PMID:12920066
- Rad51d (RAD51 paralog D): ISO from CTD PMID:27924006

Further genes annotated to more specific terms (150):
Abca3 Abca5 Abcc9 Adcy9 Aldh1a2 Arvcf Asxl1 Baz1b Bmpr1a Bud23 Camkmt Casz1 Catsper2 Cav3 Cc2d1a Chrd Chrna7 Clip2 Col4a5 Comt Cplx1 Crebbp Crkl Ctbp1 Dgcr2
Dgcr6 Dgcr8 Dicer1 Disp1 Dlg4 Dmrt1 Dnajc30 Dock1 Dph1 Dsp Dvl1 Ednra Ehmt1 Eif4h Eln Elp4 Ep300 Epcam Ess2 Farp2 Fgf8 Fgfrl1 Fkbp6 Fli1 Foxn1
Frem1 Fzd3 Fzd9 Gata3 Gja5 Gja8 Gldc Gli2 Gtf2i Gtf2ird1 Gtf3c3 Hadhb Hdac4 Hdlbp Hic1 Hnf1a Hoxa3 Ins2 Jakmip1 Kansl1 Kat6a Kcnab2 Kdm5c Kif16b Klf1
Klf13 Kmt2a Kmt2d Lama5 Lat2 Lcn11 Letm1 Limk1 Lox Map2k2 Mapk1 Mlxipl Mnt Msx1 Myo1c Myof Ncf1 Ndst1 Nf1 Nfia Nrdc Nrxn1 Nsd2 Otud7a Oxtr
Pafah1b1 Pam16 Pask Pax6 Plxnd1 Ppm1b Prepl Prickle1 Rai1 Rbm8a Rbx1 Rcc1l Rnf135 Rogdi Rps14 Samd9l Satb2 Sftpa1 Sh2b1 Sin3a Six1 Slc3a1 Sms Sox9 Src
Srgap3 Srl Strc Tasp1 Tbc1d4 Tbx1 Tcf20 Tert Tgfbr2 Tmem127 Trappc10 Trp53 Trp53bp2 Uba2 Ubald1 Ufd1 Usp34 Vegfa Wt1 Xpnpep3 Ywhae Zbtb18 Zeb2 Zfp366 Zmym2
